Transcriptional activation of cell cycle inhibitor p21

Organism: Bos taurus
Source: Reactome R-BTA-69895

Inferred computationally, by protein orthology, from the curated human pathway; names of forms and residue numbers follow that pathway's proteins.

Parent pathway: Transcriptional activation of p53 responsive genes

References, PMID: 8242752

Steps:

1. TP53 binds ZNF385A
Inputs: p-S15,S20-TP53 Tetramer + ZNF385A
Outputs: p-S15,S20-TP53 Tetramer:ZNF385A
Compartment: nucleoplasm
Where:
  p-S15,S20-TP53 Tetramer = complex of 4 p-S15,S20-TP53
  p-S15,S20-TP53: with O-phospho-L-serine at 20, O-phospho-L-serine at 15
  p-S15,S20-TP53 Tetramer:ZNF385A = complex of p-S15,S20-TP53 Tetramer, ZNF385A
References, PMID: 17719541
Follows, from another pathway: CHEK2 phosphorylates TP53 (in Regulation of TP53 Activity through Phosphorylation); PLK3 phosphorylates TP53 (in Regulation of TP53 Activity through Phosphorylation)

Members (2): TP53, ZNF385A